UMP biosynthesis via salvage pathway in Mycobacterium gordonae

Class: Pyrimidine metabolism. Proteins placed by automatic annotation (unreviewed entries).

Sub-pathway: UMP from uracil
Step 1 of 1: uracil phosphoribosyltransferase (EC 2.4.2.9). Genes: upp (AWC08_13440, A0A1A6BB17)
  UMP + diphosphate = 5-phospho-alpha-D-ribose 1-diphosphate + uracil [RHEA:13017]
